Organism: Populus trichocarpa
Source: PlantRegMap
Method: promoter scan with the factor's binding motif, no further support

Genes with the motif in their promoter (574):
Potri.006G186900, Potri.011G002000, Potri.007G037900, Potri.003G007200, Potri.005G024800, Potri.006G166000, Potri.001G109900, Potri.004G095900, Potri.001G219500, Potri.018G013500, Potri.010G016300, Potri.005G130100, Potri.010G195000, Potri.010G223500, Potri.002G097500, Potri.004G007000, Potri.004G047600, Potri.002G001800, Potri.015G009100, Potri.019G113500, Potri.014G183500, Potri.009G080700, Potri.005G250800, Potri.005G108700, Potri.005G143500,
Potri.T072500, Potri.001G237500, Potri.007G019800, Potri.010G053500, Potri.010G132900, Potri.010G184900, Potri.001G038100, Potri.006G206600, Potri.005G085300, Potri.T047400, Potri.005G182700, Potri.002G188600, Potri.003G064300, Potri.005G103500, Potri.017G089500, Potri.019G100800, Potri.003G119000, Potri.003G027300, Potri.006G074400, Potri.003G181000, Potri.015G130600, Potri.004G025800, Potri.010G072200, Potri.010G207800, Potri.008G117200,
Potri.002G028600, Potri.008G054900, Potri.010G175600, Potri.007G129200, Potri.005G032100, Potri.007G010600, Potri.008G186000, Potri.001G150300, Potri.001G229500, Potri.005G061300, Potri.012G074700, Potri.014G101100, Potri.012G089600, Potri.014G167300, Potri.016G059100, Potri.003G008200, Potri.007G138200, Potri.004G225700, Potri.T111400, Potri.004G013500, Potri.003G144800, Potri.018G001300, Potri.011G054900, Potri.017G019700, Potri.008G004900,
Potri.013G038500, Potri.006G181700, Potri.003G180300, Potri.012G118000, Potri.012G143400, Potri.016G044800, Potri.014G197600, Potri.018G072200, Potri.015G065200, Potri.002G074400, Potri.014G056400, Potri.007G045500, Potri.010G124000, Potri.002G077100, Potri.002G032300, Potri.018G024000, Potri.001G392200, Potri.007G090500, Potri.001G265300, Potri.008G170800, Potri.011G048800, Potri.004G176600, Potri.012G086800, Potri.013G096000, Potri.019G118400,
Potri.002G132500, Potri.013G000800, Potri.015G147200, Potri.017G106900, Potri.001G157900, Potri.019G079400, Potri.008G205200, Potri.010G153000, Potri.001G030400, Potri.011G042600, Potri.017G146500, Potri.014G095500, Potri.009G019600, Potri.008G068300, Potri.001G173500, Potri.018G045700, Potri.007G060200, Potri.019G041700, Potri.016G067900, Potri.001G403800, Potri.011G121600, Potri.009G073000, Potri.T165200, Potri.001G343500, Potri.001G287900,
Potri.001G212800, Potri.001G029300, Potri.016G120400, Potri.005G143400, Potri.006G031900, Potri.008G129300, Potri.017G044700, Potri.009G099800, Potri.017G110000, Potri.016G007800, Potri.012G002300, Potri.011G010800, Potri.016G050400, Potri.011G161700, Potri.008G102000, Potri.009G056800, Potri.002G055500, Potri.015G093800, Potri.003G033900, Potri.005G018200, Potri.002G259700, Potri.016G058500, Potri.002G174500, Potri.002G057200, Potri.006G040200,
Potri.016G082900, Potri.008G093300, Potri.001G194300, Potri.005G017900, Potri.011G062900, Potri.T001800, Potri.015G054700, Potri.019G079200, Potri.004G043100, Potri.003G075000, Potri.001G084700, Potri.008G041400, Potri.004G236300, Potri.015G090800, Potri.009G075300, Potri.009G022800, Potri.017G075900, Potri.003G022500, Potri.009G109400, Potri.009G020800, Potri.006G174900, Potri.016G135100, Potri.018G034800, Potri.012G056000, Potri.015G113500,
Potri.010G109100, Potri.016G026500, Potri.011G054000, Potri.006G227300, Potri.005G035300, Potri.005G143600, Potri.016G066300, Potri.012G020600, Potri.017G023800, Potri.007G097000, Potri.002G016600, Potri.005G134300, Potri.014G183000, Potri.014G143200, Potri.011G102700, Potri.018G003000, Potri.006G227100, Potri.001G067700, Potri.002G126200, Potri.002G075400, Potri.007G113000, Potri.005G148600, Potri.008G068900, Potri.017G074200, Potri.006G188300,
Potri.017G022000, Potri.005G049900, Potri.018G134100, Potri.008G058000, Potri.006G062700, Potri.015G129400, Potri.015G033000, Potri.003G017600, Potri.T165000, Potri.002G085500, Potri.005G058600, Potri.001G143400, Potri.006G175000, Potri.019G007400, Potri.004G135500, Potri.005G105000, Potri.015G058400, Potri.018G039700, Potri.011G043200, Potri.017G019400, Potri.001G398100, Potri.018G060600, Potri.013G008200, Potri.004G039000, Potri.008G095500,
Potri.004G022200, Potri.017G109600, Potri.008G151100, Potri.005G144200, Potri.003G072200, Potri.004G057700, Potri.001G128700, Potri.001G393900, Potri.018G097100, Potri.018G020800, Potri.017G082800, Potri.008G098400, Potri.008G213100, Potri.001G226500, Potri.003G047400, Potri.006G038600, Potri.013G059000, Potri.003G192900, Potri.013G107200, Potri.005G165300, Potri.006G072400, Potri.008G098600, Potri.001G012000, Potri.010G138500, Potri.011G123600,
Potri.008G219000, Potri.017G154600, Potri.008G029200, Potri.011G093200, Potri.001G241900, Potri.014G147700, Potri.001G370100, Potri.014G055000, Potri.017G025500, Potri.007G123800, Potri.T077400, Potri.003G106100, Potri.018G002900, Potri.003G082400, Potri.014G059700, Potri.015G022500, Potri.005G046400, Potri.T045400, Potri.004G178500, Potri.018G139300, Potri.001G051700, Potri.001G066200, Potri.001G279000, Potri.003G007600, Potri.012G042300,
Potri.018G146900, Potri.015G089300, Potri.019G069900, Potri.001G443300, Potri.013G037000, Potri.008G063600, Potri.002G187600, Potri.004G028300, Potri.001G379700, Potri.018G142400, Potri.T007300, Potri.005G024300, Potri.001G149800, Potri.001G000800, Potri.014G022800, Potri.015G133600, Potri.018G136800, Potri.004G102000, Potri.002G196700, Potri.016G116900, Potri.009G030600, Potri.004G125300, Potri.007G019500, Potri.005G007700, Potri.004G162200,
Potri.001G025100, Potri.018G138900, Potri.007G003300, Potri.006G144700, Potri.003G044100, Potri.003G117500, Potri.012G096000, Potri.011G146800, Potri.009G155000, Potri.013G113000, Potri.008G029700, Potri.004G178400, Potri.001G053800, Potri.014G115500, Potri.011G005700, Potri.017G134500, Potri.009G116700, Potri.012G114200, Potri.001G038600, Potri.010G084600, Potri.005G123500, Potri.018G032100, Potri.012G141600, Potri.001G311600, Potri.015G013300,
Potri.003G027200, Potri.012G064600, Potri.013G019900, Potri.008G171800, Potri.018G123000, Potri.005G104100, Potri.012G064400, Potri.014G101400, Potri.004G143200, Potri.017G041500, Potri.010G204700, Potri.010G061200, Potri.013G041900, Potri.T108600, Potri.003G094300, Potri.002G016700, Potri.016G091100, Potri.003G095500, Potri.004G041200, Potri.010G207900, Potri.001G303600, Potri.018G082800, Potri.007G027200, Potri.012G004900, Potri.001G204400,
Potri.013G029200, Potri.005G139900, Potri.007G071000, Potri.T158900, Potri.010G062200, Potri.007G050400, Potri.009G029200, Potri.017G144900, Potri.009G025900, Potri.011G118800, Potri.004G188600, Potri.005G129500, Potri.006G154600, Potri.013G130500, Potri.008G099200, Potri.009G154100, Potri.005G147400, Potri.004G031700, Potri.007G142600, Potri.002G101000, Potri.005G166500, Potri.001G148000, Potri.001G413800, Potri.003G222000, Potri.013G001400,
Potri.018G097000, Potri.010G046500, Potri.001G374100, Potri.008G164500, Potri.001G256600, Potri.002G210600, Potri.008G032200, Potri.006G081500, Potri.005G018000, Potri.017G081800, Potri.002G095600, Potri.001G116200, Potri.003G146000, Potri.001G018000, Potri.013G045900, Potri.018G007700, Potri.007G069600, Potri.002G029900, Potri.003G015900, Potri.010G205300, Potri.001G350100, Potri.T010300, Potri.013G091200, Potri.009G082200, Potri.011G033700,
Potri.017G012800, Potri.002G223400, Potri.T042600, Potri.T110100, Potri.019G098500, Potri.006G004600, Potri.008G115800, Potri.009G112400, Potri.013G087700, Potri.006G185900, Potri.001G057000, Potri.006G000100, Potri.003G201800, Potri.012G135700, Potri.018G129100, Potri.011G023100, Potri.007G000600, Potri.011G142800, Potri.008G028700, Potri.010G056000, Potri.019G110300, Potri.008G131400, Potri.010G122100, Potri.005G148100, Potri.004G128200,
Potri.009G089300, Potri.011G035700, Potri.002G187400, Potri.005G147000, Potri.005G225400, Potri.001G314900, Potri.011G075700, Potri.017G083100, Potri.014G026300, Potri.008G061400, Potri.008G199000, Potri.006G170300, Potri.008G030200, Potri.007G066100, Potri.013G040200, Potri.001G356900, Potri.017G037900, Potri.003G102800, Potri.006G041200, Potri.002G106900, Potri.016G044200, Potri.012G122700, Potri.012G134000, Potri.010G158000, Potri.014G078300,
Potri.010G208200, Potri.012G127900, Potri.007G108600, Potri.T119100, Potri.016G044600, Potri.017G071500, Potri.002G057700, Potri.T107300, Potri.012G129000, Potri.003G202500, Potri.004G025700, Potri.003G029900, Potri.003G007400, Potri.001G047200, Potri.T153100, Potri.002G104200, Potri.T070400, Potri.009G008800, Potri.002G097200, Potri.005G093200, Potri.003G155400, Potri.003G142200, Potri.009G083400, Potri.012G081600, Potri.016G008400,
Potri.016G078700, Potri.012G058000, Potri.007G058100, Potri.002G078600, Potri.001G352300, Potri.004G192700, Potri.010G206200, Potri.019G090700, Potri.007G002700, Potri.014G098200, Potri.014G139800, Potri.002G012700, Potri.012G111400, Potri.017G113300, Potri.011G004600, Potri.006G098200, Potri.010G089800, Potri.006G119300, Potri.002G063700, Potri.014G119600, Potri.006G036700, Potri.018G014600, Potri.004G022300, Potri.008G001000, Potri.005G046500,
Potri.003G152700, Potri.010G123700, Potri.017G092000, Potri.012G025500, Potri.013G088300, Potri.011G021700, Potri.014G121400, Potri.002G202800, Potri.T172600, Potri.002G210400, Potri.018G130300, Potri.007G089500, Potri.005G188300, Potri.001G200100, Potri.019G097100, Potri.015G008100, Potri.010G210900, Potri.001G149200, Potri.010G242300, Potri.017G139900, Potri.003G170100, Potri.011G062800, Potri.013G011300, Potri.011G152600, Potri.019G097700,
Potri.019G020100, Potri.001G442500, Potri.014G046800, Potri.009G148200, Potri.003G007900, Potri.015G120300, Potri.008G219600, Potri.010G166600, Potri.001G112100, Potri.018G046600, Potri.013G004600, Potri.006G159400, Potri.003G170300, Potri.008G026800, Potri.011G127200, Potri.010G231000, Potri.010G179400, Potri.004G161900, Potri.014G148800, Potri.010G167400, Potri.001G042200, Potri.006G064600, Potri.005G091500, Potri.014G158000, Potri.018G034500,
Potri.005G052800, Potri.012G068600, Potri.006G070000, Potri.001G352500, Potri.015G109500, Potri.002G015300, Potri.018G033100, Potri.007G037100, Potri.001G325600, Potri.005G078800, Potri.012G058200, Potri.006G079000, Potri.004G022600, Potri.010G190500, Potri.018G090700, Potri.014G195100, Potri.010G078400, Potri.017G093700, Potri.019G090500, Potri.002G252600, Potri.009G066600, Potri.005G236600, Potri.004G198800, Potri.010G108800

Regulon: Potri.006G263600 targets
